IL17RA: predicted functional interactions
Reactome functional interaction network. Organism: Homo sapiens.

- IL17RA has a predicted functional interaction (classifier score) with TRAF3 (0.91), TRAF3IP2 (0.91), TRAF6 (0.91).